Gut microbiome atlas model msp_0638: Pentose and glucuronate interconversions
Organism: Enteroscipio rubneri (metagenomic species pangenome msp_0638)
5 reactions.
The model file names no subsystems; reactions are grouped by the subsystem or pathway that their identifiers have in BiGG, VMH, KEGG or MetaCyc, so a group may be only a fragment of its pathway.

1. 2,5-dioxopentanoate:NADP+ 5-oxidoreductase (rxn00196), EC 1.2.1.26
   H2O + NADP + 2,5-Dioxopentanoate -> NADPH + 2-Oxoglutarate + 2 H+  (cytosol)

2. UTP:alpha-D-glucose-1-phosphate uridylyltransferase (rxn00213), EC 2.7.7.9
   UTP + Glucose-1-phosphate <-> PPi + UDP-glucose  (cytosol)

3. 2-Dehydro-3-deoxy-D-gluconate:NAD+ 5-oxidoreductase (rxn01124), EC 1.1.1.125, 1.1.1.127
   NADH + H+ + 2,5-Diketo-3-deoxy-D-gluconate -> NAD + 2-keto-3-deoxygluconate  (cytosol)

4. L-Xylulose 1-phosphate lactaldehyde-lyase (rxn01308), EC 4.1.2.19
   L-Xylulose 1-phosphate -> Glycerone-phosphate + Glycolaldehyde  (cytosol)

5. beta-D-Glucuronoside glucuronosohydrolase (rxn06005), EC 3.2.1.31
   H2O + Glucuronide -> Alcohol + Glucuronate  (cytosol)